A KEGG organism pathway
Organism: Cruoricaptor ignavus (Prokaryotes > Bacteria > Bacteroidota > Cruoricaptor)
The steps and any description are KEGG's general ones. This genome's genes are matched to them by orthology.
Only part of this genome's gene assignments is listed here.

## Reactions
* Acetyl-CoA => Malonyl-CoA. ATP + Acetyl-CoA + HCO3- <=> ADP + Orthophosphate + Malonyl-CoA (R00742, EC 6.4.1.2). Catalysed by acetyl-CoA carboxylase, biotin carboxylase subunit: accC (IMZ16_08125); acetyl-CoA carboxylase carboxyl transferase subunit alpha: IMZ16_08080; acetyl-CoA carboxylase carboxyl transferase subunit beta: IMZ16_06150; acetyl-CoA carboxylase biotin carboxyl carrier protein: accB (IMZ16_08130).
* Succinate <=> Fumarate. Quinone + Succinate <=> Hydroquinone + Fumarate (R02164, EC 1.3.5.1). Catalysed by succinate dehydrogenase flavoprotein subunit: IMZ16_04890; succinate dehydrogenase iron-sulfur subunit: IMZ16_04885.
* Fumarate <=> (S)-Malate. (S)-Malate <=> Fumarate + H2O (R01082, EC 4.2.1.2). Catalysed by fumarate hydratase, class II: fumC (IMZ16_05935).
* Acetoacetyl-CoA => Acetyl-CoA. 2 Acetyl-CoA <=> CoA + Acetoacetyl-CoA (R00238, EC 2.3.1.9). Catalysed by acetyl-CoA C-acetyltransferase: IMZ16_00705.
* Oxaloacetate => (S)-Malate. (S)-Malate + NAD+ <=> Oxaloacetate + NADH + H+ (R00342, EC 1.1.1.37). Catalysed by malate dehydrogenase: IMZ16_02300.
* Succinate => Succinyl-CoA. ATP + Succinate + CoA <=> ADP + Orthophosphate + Succinyl-CoA (R00405, EC 6.2.1.5). Catalysed by succinyl-CoA synthetase alpha subunit: sucD (IMZ16_08530); succinyl-CoA synthetase beta subunit: sucC (IMZ16_03215).
* 2-Oxoglutarate => Isocitrate. Isocitrate + NADP+ <=> 2-Oxoglutarate + CO2 + NADPH + H+ (R00267, EC 1.1.1.42). Catalysed by isocitrate dehydrogenase: IMZ16_01460.
* Isocitrate => cis-Aconitate. Isocitrate <=> cis-Aconitate + H2O (R01900, EC 4.2.1.3). Catalysed by aconitate hydratase: IMZ16_05750.
* cis-Aconitate => Citrate. Citrate <=> cis-Aconitate + H2O (R01325, EC 4.2.1.3). Catalysed by aconitate hydratase: IMZ16_05750.
* Formate + Tetrahydrofolate => 10-Formyltetrahydrofolate. Tetrahydrofolate + Formate + ATP <=> ADP + Orthophosphate + 10-Formyltetrahydrofolate (R00943, EC 6.3.4.3). Catalysed by formate--tetrahydrofolate ligase: IMZ16_02385.
* 10-Formyltetrahydrofolate => 5,10-Methenyltetrahydrofolate. 5,10-Methenyltetrahydrofolate + H2O <=> 10-Formyltetrahydrofolate + H+ (R01655, EC 3.5.4.9). Catalysed by methylenetetrahydrofolate dehydrogenase (NADP+) / methenyltetrahydrofolate cyclohydrolase: folD (IMZ16_05855).
* 5,10-Methenyltetrahydrofolate => 5,10-Methylenetetrahydrofolate. 5,10-Methylenetetrahydrofolate + NADP+ <=> 5,10-Methenyltetrahydrofolate + NADPH (R01220, EC 1.5.1.5). Catalysed by methylenetetrahydrofolate dehydrogenase (NADP+) / methenyltetrahydrofolate cyclohydrolase: folD.
* 5,10-Methylenetetrahydrofolate => 5-Methyltetrahydrofolate. 5-Methyltetrahydrofolate + NAD+ <=> 5,10-Methylenetetrahydrofolate + NADH + H+ (R07168, EC 1.5.1.54). Catalysed by methylenetetrahydrofolate reductase (NADH): metF (IMZ16_05025).

This pathway is Carbon fixation pathways in prokaryotes - Cruoricaptor ignavus.
KEGG pathway civ00720
Class: Metabolism > Energy metabolism
